Bacterial secretion system - Mycolicibacterium rufum
KEGG pathway mrf03070
Organism: Mycolicibacterium rufum (Prokaryotes > Bacteria > Actinomycetota > Mycolicibacterium)
Projected from a reference pathway through KEGG orthologs, so not all of it need apply to this organism.
Class: Environmental Information Processing > Membrane transport

[Genes]
* secD (MJO55_11595): protein translocase subunit SecD [K03072]
* secF (MJO55_11600): protein translocase subunit SecF [K03074]
* secE (MJO55_05005): preprotein translocase subunit SecE [K03073]
* secG (MJO55_12250): preprotein translocase subunit SecG [K03075]
* secY (MJO55_05530): preprotein translocase subunit SecY [K03076]
* yajC (MJO55_11590): preprotein translocase subunit YajC [K03210]
* yidC (MJO55_27770): membrane protein insertase YidC [K03217]
* secA (MJO55_07595): preprotein translocase subunit SecA [K03070; EC 7.4.2.8]
* secA2 (MJO55_13885): accessory Sec system translocase SecA2 [K03070; EC 7.4.2.8]
* ftsY (MJO55_09810): signal recognition particle-docking protein FtsY [K03110]
* ffh (MJO55_09835): signal recognition particle protein [K03106; EC 3.6.5.4]
* tatA (MJO55_15710): Sec-independent protein translocase subunit TatA [K03116]
* tatB (MJO55_20220): Sec-independent protein translocase protein TatB [K03117]
* tatC (MJO55_15705): twin-arginine translocase subunit TatC [K03118]
